Vitamin B12 metabolism in Enterococcus massiliensis DSM 100308
Subsystem of AGORA2 Enterococcus massiliensis DSM 100308, a genome-scale metabolic model of Enterococcus massiliensis DSM 100308, version 2.01. It holds 8 reactions.

1. Cobinamide adenyltransferase, EC 2.5.1.17
   ATP + Cobinamide + H+ ⇌ Adenosyl cobinamide + triphosphate(5-)  (cytosol)
   MetaNetX MNXR81868

2. Adenosyl cobinamide kinase, EC 2.7.1.156
   Adenosyl cobinamide + ATP → Adenosyl cobinamide phosphate + ADP + H+  (cytosol)
   MetaNetX MNXR81559

3. Adenosyl cobinamide phosphate guanyltransferase, EC 2.7.1.156
   Adenosyl cobinamide phosphate + GTP + H+ → Adenosine-GDP-cobinamide + Diphosphate  (cytosol)
   MetaNetX MNXR356

4. Adenosylcobalamin 5-phosphate synthase, EC 3.1.3.73
   Adenosine-GDP-cobinamide + N1-(alpha-D-ribosyl)-5,6-dimethylbenzimidazole → Adenosylcobalamin + GMP + H+  (cytosol)
   MetaNetX MNXR81563

5. alpha-ribazole 5-phosphate phosphatase, EC 3.1.3.-
   N1-(5-Phospho-alpha-D-ribosyl)-5,6-dimethylbenzimidazole + H2O → phosphate + N1-(alpha-D-ribosyl)-5,6-dimethylbenzimidazole  (cytosol)
   MetaNetX MNXR4671

6. uroporphyrinogen methyltransferase, EC 2.1.1.107
   2 S-Adenosyl-L-methionine + Uroporphyrinogen III → 2 S-Adenosyl-L-homocysteine + dihydrosirohydrochlorin + H+  (cytosol)
   MetaNetX MNXR5286

7. sirohydrochlorin dehydrogenase (NAD), EC 1.3.1.76, 2.1.1.107
   dihydrosirohydrochlorin + NAD+ → H+ + NADH + sirohydrochlorin  (cytosol)
   MetaNetX MNXR69898

8. sirohydrochlorin ferrochelatase, EC 2.1.1.107, 1.3.1.76, 4.99.1.4
   Fe2+ + sirohydrochlorin → 3 H+ + Siroheme  (cytosol)
   MetaNetX MNXR69900